DNA damage response > base excision repair (BER) > apurinic/apyrimidinic (AP) endonuclease activities > AP-endonuclease (ARP)
Erigeron canadensis, MapMan bin assignment (PLAZA 5.0)

Identifier: 14.5.10.3
Parent bin: DNA damage response > base excision repair (BER) > apurinic/apyrimidinic (AP) endonuclease activities

Genes assigned to this bin (1):
- ECA247G2062
